Archaeal ribosomal proteins in Halogeometricum borinquense DSM 11551

Genome GCF_000172995.2 (Euryarchaeota); 24 of 33 orthologous groups present.

- Rpl7Ae, Ribosomal protein L7Ae (RNA K-turn-binding protein) (COG1358): HBOR_RS05815 (WP_006054021.1, 120 aa)
- RPP1A, Ribosomal protein L12E/L44/L45/RPP1/RPP2 (COG2058): HBOR_RS05900 (WP_006054038.1, 110 aa)
- RPL15A, Ribosomal protein L15E (COG1632): HBOR_RS12800 (WP_006056337.1, 196 aa)
- RPL18A, Ribosomal protein L18E (COG1727): HBOR_RS06045 (WP_006054068.1, 116 aa)
- RPL19A, Ribosomal protein L19E (COG2147): HBOR_RS05020 (WP_006053857.1, 151 aa)
- RPL20A, Ribosomal protein L20A (L18A) (COG2157): HBOR_RS00500 (WP_013440397.1, 58 aa)
- RPL21A, Ribosomal protein L21E (COG2139): HBOR_RS05870 (WP_006054032.1, 96 aa)
- RPL24A, Ribosomal protein L24E (COG2075): HBOR_RS05825 (WP_006054023.1, 68 aa)
- RPL31A, Ribosomal protein L31E (COG2097): HBOR_RS00510 (WP_006055502.1, 92 aa)
- Rpl32e, Ribosomal protein L32E (COG1717): HBOR_RS05015 (WP_006053856.1, 234 aa)
- RPL43A, Ribosomal protein L37AE/L43A (COG1997): HBOR_RS12335 (WP_006056431.1, 93 aa)
- RPL37A, Ribosomal protein L37E (COG2126): HBOR_RS05740 (WP_006054004.1, 58 aa)
- RPL39, Ribosomal protein L39E (COG2167): HBOR_RS00515 (WP_006055503.1, 50 aa)
- RPL40A, Ribosomal protein L40E (COG1552): HBOR_RS19290 (WP_006056243.1, 49 aa)
- RPL42A, Ribosomal protein L44E (COG1631): HBOR_RS12150 (WP_006056470.1, 93 aa)
- RPS3A, Ribosomal protein S3AE (COG1890): HBOR_RS10110 (WP_006056885.1, 215 aa)
- RPS4A, Ribosomal protein S4E (COG1471): HBOR_RS04990 (WP_006053851.1, 236 aa)
- RPS6A, Ribosomal protein S6E (S10) (COG2125): HBOR_RS01830 (WP_006057176.1, 134 aa)
- RPS8A, Ribosomal protein S8E (COG2007): HBOR_RS03880 (WP_006053626.1, 125 aa)
- RPS17A, Ribosomal protein S17E (COG1383): HBOR_RS05345 (WP_006053922.1, 64 aa)
- RPS19A, Ribosomal protein S19E (S16A) (COG2238): HBOR_RS02215 (WP_006055370.1, 151 aa)
- RPS24A, Ribosomal protein S24E (COG2004): HBOR_RS02415 (WP_006055331.1, 105 aa)
- RPS27A, Ribosomal protein S27E (COG2051): HBOR_RS12155 (WP_006056469.1, 61 aa)
- RPS28A, Ribosomal protein S28E/S33 (COG2053): HBOR_RS05820 (WP_006054022.1, 74 aa)
Not found in this genome: RPL13 (COG4352), RPL14A (COG2163), RPL30E (COG1911), RPL34A (COG2174), Rpl35A (COG2451), RPS25 (COG4901), RPS26B (COG4830), RPS27ae (COG1998), RPS30 (COG4919)
